Organism: Chenopodium quinoa
Source: MapMan bin assignment (PLAZA 5.0)

Genes assigned to this bin (1):
- LOC110712946 (phosphatidylinositol-glycan biosynthesis class X protein-like)

MapMan bin: Protein modification > lipidation > glycophosphatidylinositol (GPI) anchor addition > GPI pre-assembly > mannosyltransferase-I complex > stabilizing component PIG-X
Identifier: 18.3.4.1.3.2
Parent bin: Protein modification > lipidation > glycophosphatidylinositol (GPI) anchor addition > GPI pre-assembly > mannosyltransferase-I complex
